Organism: Spirodela polyrhiza
Source: MapMan bin assignment (MapMan store resource 545)

Genes assigned to this bin (1):
- spipo12g0039800

MapMan bin: Multi-process regulation > UPR (Unfolded Protein Response) signalling > IRE1-bZIP60 pathway > transcription factor (bZIP60)
Identifier: 27.11.1.2
Parent bin: Multi-process regulation > UPR (Unfolded Protein Response) signalling > IRE1-bZIP60 pathway
